Pathway: Glutathione metabolism - Pseudodesulfovibrio aespoeensis
KEGG pathway das00480
Organism: Pseudodesulfovibrio aespoeensis (Prokaryotes > Bacteria > Thermodesulfobacteriota > Pseudodesulfovibrio)
Genes are placed on KEGG's reference pathway by orthology. The organism may not use every step.
Class: Metabolism > Metabolism of other amino acids

Reactions:
NADPH + Glutathione disulfide => NADP+ + Glutathione. 2 Glutathione + NADP+ <=> Glutathione disulfide + NADPH + H+ (R00115, EC 1.8.1.7). Catalysed by glutathione reductase (NADPH): Daes_1395.
NADP+ => NADPH. Isocitrate + NADP+ <=> 2-Oxoglutarate + CO2 + NADPH + H+ (R00267, EC 1.1.1.42). Catalysed by isocitrate dehydrogenase: Daes_2678.
